EMBL GEMs Pseudomonas thermotolerans DSM 14292: 4 hydroxyphenylacetate catabolism
Organism: Pseudomonas thermotolerans DSM 14292
7 reactions and 6 genes.
The model file names no subsystems; reactions are grouped by the subsystem or pathway that their identifiers have in BiGG, VMH, KEGG or MetaCyc, so a group may be only a fragment of its pathway.

1. 4 hydroxyphenylacetate 3 monooxygenase FADH2, EC 1.14.14.9
   FADH2 + O2 + 4-Hydroxyphenylacetate → FAD + H2O + 3-4-Dihydroxyphenylacetate  (cytosol)

2. 3 4 dihydroxyphenylacetate 2 3 dioxygenase, EC 1.13.11.15
   O2 + 3-4-Dihydroxyphenylacetate → H+ + 2-Hydroxy-5-carboxymethylmuconate-Semialdehyde  (cytosol)
   Genes: WP_017936891.1

3. 4 carboxy 2 hydroxymuconate 6 semialdehyde dehydrogenase, EC 1.2.1.60
   H2O + NAD+ + 2-Hydroxy-5-carboxymethylmuconate-Semialdehyde → 2 H+ + NADH + 5-Carboxymethyl-2-hydroxymuconate  (cytosol)
   Genes: WP_017936890.1

4. 5 carboxymethyl 2 hydroxymuconate delta isomerase, EC 5.3.3.10
   5-Carboxymethyl-2-hydroxymuconate → 5-Carboxy-2-oxohept-3-enedioate  (cytosol)
   Genes: WP_017936892.1

5. 5 carboxy 2 oxohept 3 enedioate decarboxylation
   H+ + 5-Carboxy-2-oxohept-3-enedioate → CO2 + 2-Hydroxyhepta-2-4-dienedioate  (cytosol)
   Genes: WP_017936888.1

6. 2hh24dd hydratase
   H2O + 2-Hydroxyhepta-2-4-dienedioate → 4-Hydroxy-2-ketopimelate  (cytosol)
   Genes: WP_017936893.1

7. 4h2kpi Lyase, EC 4.1.2.52
   4-Hydroxy-2-ketopimelate → Pyruvate + Succinic semialdehyde  (cytosol)
   Genes: WP_017936894.1